One subsystem of Path2Models BMID000000141261, a genome-scale metabolic model of Drosophila grimshawi: 10 reactions and 17 genes.
The model assigns no subsystems; reactions are grouped by the KEGG pathway of their KEGG reaction, so a group may be only a fragment of its pathway. Arrows are two-way because the pipeline did not curate directions.

1. R05916_c, EC 2.4.1.198
   UDP + MNXM9315 <=> UDP-N-acetyl-alpha-D-glucosamine(2-) + a 1-phosphatidyl-1D-myo-inositol  (intracellular)
   Genes: PIG-Q or Tcs6 or PIG-H or PIG-C or Dgri_GH25292 or PIG-A

2. MNXR16366_i, EC 3.5.1.89
   H2O + MNXM9315 <=> acetate + MNXM7902  (intracellular)
   Genes: PIG-L

3. R05918_c, EC 2.3.-.-
   CoA + MNXM9282 <=> MNXM7902 + palmitoyl-CoA  (intracellular)
   Genes: PIG-Wa or PIG-Wb

4. R05919_c
   Dolichyl phosphate + MNXM9293 <=> Dolichyl phosphate D-mannose + MNXM9282  (intracellular)
   Genes: PIG-M

5. R05922_c, EC 2.4.1.-
   Dolichyl phosphate D-mannose + MNXM9301 <=> MNXM7903 + Dolichyl phosphate  (intracellular)
   Genes: PIG-B

6. MNXR60657_i
   sn-glycero-3-phosphoethanolamine zwitterion + MNXM7903 <=> MNXM13348 + 1,2-diacyl-sn-glycerol  (intracellular)
   Genes: PIG-F or PIG-O

7. MNXR59964_i, EC 2.7.-.-
   1,2-diacyl-sn-glycerol + MNXM9300 <=> sn-glycero-3-phosphoethanolamine zwitterion + MNXM9293  (intracellular)
   Genes: PIG-N

8. MNXR59966_i, EC 2.7.-.-
   sn-glycero-3-phosphoethanolamine zwitterion + MNXM9331 <=> MNXM13363 + 1,2-diacyl-sn-glycerol  (intracellular)
   Genes: PIG-G

9. MNXR36357_i
   Dolichyl phosphate + MNXM9266 <=> Dolichyl phosphate D-mannose + MNXM7903  (intracellular)
   Genes: PIG-Z

10. MNXR36237_i, EC 2.4.1.-
   Dolichyl phosphate + MNXM9301 <=> Dolichyl phosphate D-mannose + MNXM9300  (intracellular)
   Genes: LOC6569140

Subsystem: Glycosylphosphatidylinositol(GPI)-anchor biosynthesis